A KEGG organism pathway
Organism: Anoplopoma fimbria (sablefish) (Eukaryotes > Animals > Fishes > other Teleostei)
Genes are placed on KEGG's reference pathway by orthology. The organism may not use every step.

## Genes
* neu1 (129097334): sialidase-1 [K01186; EC 3.2.1.18]
* man2c1 (129107848): alpha-mannosidase 2C1 isoform X1 [K01191; EC 3.2.1.24]
* manba (129103613): beta-mannosidase [K01192; EC 3.2.1.25]
* gba1 (129109099): lysosomal acid glucosylceramidase [K01201; EC 3.2.1.45]
* 129097133: tissue alpha-L-fucosidase-like [K01206; EC 3.2.1.51]
* 129097369: tissue alpha-L-fucosidase-like [K01206; EC 3.2.1.51]
* fuca2 (129103609): plasma alpha-L-fucosidase isoform X1 [K01206; EC 3.2.1.51]
* 129107293: tissue alpha-L-fucosidase-like [K01206; EC 3.2.1.51]
* engase (129099131): cytosolic endo-beta-N-acetylglucosaminidase isoform X1 [K01227; EC 3.2.1.96]
* aga (129090008): N(4)-(beta-N-acetylglucosaminyl)-L-asparaginase [K01444; EC 3.5.1.26]
* glb1 (129095225): beta-galactosidase isoform X1 [K12309; EC 3.2.1.23]
* man2b1 (129095809): lysosomal alpha-mannosidase [K12311; EC 3.2.1.24]
* man2b2 (129093228): epididymis-specific alpha-mannosidase [K12312; EC 3.2.1.24]
* neu4 (129089364): LOW QUALITY PROTEIN: sialidase-4 [K12357; EC 3.2.1.18]
* neu3.1 (129113428): sialidase-3.1 [K12357; EC 3.2.1.18]
* hexb (129102168): beta-hexosaminidase subunit beta isoform X1 [K12373; EC 3.2.1.52]
* hexa (129108064): beta-hexosaminidase subunit alpha [K12373; EC 3.2.1.52]
* hexd (129090918): hexosaminidase D [K14459; EC 3.2.1.52]
* gba2 (129093209): non-lysosomal glucosylceramidase [K17108; EC 3.2.1.45]

This pathway is Other glycan degradation - Anoplopoma fimbria (sablefish).
KEGG pathway afb00511
Class: Metabolism > Glycan biosynthesis and metabolism
